L-lysine biosynthesis via DAP pathway in Paenibacillus piri

Class: Amino-acid biosynthesis. Proteins placed by automatic annotation (unreviewed entries).

Sub-pathway: (S)-tetrahydrodipicolinate from L-aspartate
Step 1 of 4: aspartate kinase (EC 2.7.2.4). Genes: dapG (E1757_11785, A0A4R5KQW8), E1757_05020 (A0A4R5KW45)
  L-aspartate + ATP = 4-phospho-L-aspartate + ADP [RHEA:23776]
Step 2 of 4: aspartate-semialdehyde dehydrogenase (EC 1.2.1.11). Genes: asd (E1757_11790, A0A4V2ZTS2)
  L-aspartate 4-semialdehyde + phosphate + NADP(+) = 4-phospho-L-aspartate + NADPH + H(+) [RHEA:24284]
Step 3 of 4: 4-hydroxy-tetrahydrodipicolinate synthase (EC 4.3.3.7). Genes: dapA (E1757_20200, A0A4R5KJ42), dapA (E1757_11780, A0A4R5KRX0), dapA (E1757_09260, A0A4R5KUV8), dapA (E1757_04775, A0A4R5KW31)
  L-aspartate 4-semialdehyde + pyruvate = (2S,4S)-4-hydroxy-2,3,4,5-tetrahydrodipicolinate + H2O + H(+) [RHEA:34171]
Step 4 of 4: 4-hydroxy-tetrahydrodipicolinate reductase (EC 1.17.1.8). Genes: dapB (E1757_05830, A0A4R5KTY4)
  (S)-2,3,4,5-tetrahydrodipicolinate + NADP(+) + H2O = (2S,4S)-4-hydroxy-2,3,4,5-tetrahydrodipicolinate + NADPH + H(+) [RHEA:35331]
  (S)-2,3,4,5-tetrahydrodipicolinate + NAD(+) + H2O = (2S,4S)-4-hydroxy-2,3,4,5-tetrahydrodipicolinate + NADH + H(+) [RHEA:35323]

Sub-pathway: DL-2,6-diaminopimelate from (S)-tetrahydrodipicolinate
Step 1 of 1: diaminopimelate dehydrogenase (EC 1.4.1.16). Genes: E1757_14640 (A0A4R5KQR1)
  meso-2,6-diaminopimelate + NADP(+) + H2O = (S)-2-amino-6-oxoheptanedioate + NH4(+) + NADPH + H(+) [RHEA:13561]

Sub-pathway: LL-2,6-diaminopimelate from (S)-tetrahydrodipicolinate (acetylase route)
Step 1 of 3: tetrahydrodipicolinate N-acetyltransferase (EC 2.3.1.89). Genes: dapD (E1757_16380, A0A4R5KPS1)
  (S)-2,3,4,5-tetrahydrodipicolinate + acetyl-CoA + H2O = L-2-acetamido-6-oxoheptanedioate + CoA [RHEA:13085]
Step 3 of 3: N-acetyldiaminopimelate deacetylase (EC 3.5.1.47). Genes: E1757_16385 (A0A4R5KM54)
  N-acetyl-(2S,6S)-2,6-diaminopimelate + H2O = (2S,6S)-2,6-diaminopimelate + acetate [RHEA:20405]

Sub-pathway: LL-2,6-diaminopimelate from (S)-tetrahydrodipicolinate (succinylase route)
Step 3 of 3: succinyl-diaminopimelate desuccinylase (EC 3.5.1.18). Genes: E1757_22785 (A0A4V2ZSW2)
  N-succinyl-(2S,6S)-2,6-diaminopimelate + H2O = (2S,6S)-2,6-diaminopimelate + succinate [RHEA:22608]

Sub-pathway: DL-2,6-diaminopimelate from LL-2,6-diaminopimelate
Step 1 of 1: diaminopimelate epimerase (EC 5.1.1.7). Genes: dapF (E1757_12585, A0A4R5KTT2)
  (2S,6S)-2,6-diaminopimelate = meso-2,6-diaminopimelate [RHEA:15393]

Sub-pathway: L-lysine from DL-2,6-diaminopimelate
Step 1 of 1: diaminopimelate decarboxylase (EC 4.1.1.20). Genes: lysA (E1757_05365, A0A4R5KWD4)
  meso-2,6-diaminopimelate + H(+) = L-lysine + CO2 [RHEA:15101]
